UMP biosynthesis via salvage pathway in Tritonibacter litoralis

Class: Pyrimidine metabolism. Proteins placed by automatic annotation (unreviewed entries).

Sub-pathway: UMP from uracil
Step 1 of 1: uracil phosphoribosyltransferase (EC 2.4.2.9). Genes: upp (GFB49_15970, A0A843YL82)
  UMP + diphosphate = 5-phospho-alpha-D-ribose 1-diphosphate + uracil [RHEA:13017]
